1-deoxy-D-xylulose 5-phosphate biosynthesis in Streptomyces lunaelactis

Class: Metabolic intermediate biosynthesis. Proteins placed by automatic annotation (unreviewed entries).

Sub-pathway: 1-deoxy-D-xylulose 5-phosphate from D-glyceraldehyde 3-phosphate and pyruvate
Step 1 of 1: 1-deoxy-D-xylulose-5-phosphate synthase (EC 2.2.1.7). Genes: dxs (SLUN_30635, A0A2R4T9W6), dxs (SLUN_34195, A0A2R4TBK6)
  D-glyceraldehyde 3-phosphate + pyruvate + H(+) = 1-deoxy-D-xylulose 5-phosphate + CO2 [RHEA:12605]
